L-histidine biosynthesis in Legionella brunensis

Class: Amino-acid biosynthesis. Proteins placed by automatic annotation (unreviewed entries).

Sub-pathway: L-histidine from 5-phospho-alpha-D-ribose 1-diphosphate
Step 1 of 9: ATP phosphoribosyltransferase (EC 2.4.2.17). Genes: hisG (Lbru_0427, A0A0W0SSY1)
  1-(5-phospho-beta-D-ribosyl)-ATP + diphosphate = 5-phospho-alpha-D-ribose 1-diphosphate + ATP [RHEA:18473]
Step 3 of 9: phosphoribosyl-AMP cyclohydrolase (EC 3.5.4.19); phosphoribosyl-ATP diphosphatase (EC 3.6.1.31). Genes: hisI (Lbru_0420, A0A0W0SSV9)
  1-(5-phospho-beta-D-ribosyl)-5'-AMP + H2O = 1-(5-phospho-beta-D-ribosyl)-5-[(5-phospho-beta-D-ribosylamino)methylideneamino]imidazole-4-carboxamide [RHEA:20049]
  1-(5-phospho-beta-D-ribosyl)-ATP + H2O = 1-(5-phospho-beta-D-ribosyl)-5'-AMP + diphosphate + H(+) [RHEA:22828]
Step 4 of 9: 1-(5-phosphoribosyl)-5-[(5-phosphoribosylamino)methylideneamino]imidazole-4-carboxamide isomerase (EC 5.3.1.16). Genes: hisA (Lbru_0422, A0A0W0ST85)
  1-(5-phospho-beta-D-ribosyl)-5-[(5-phospho-beta-D-ribosylamino)methylideneamino]imidazole-4-carboxamide = 5-[(5-phospho-1-deoxy-D-ribulos-1-ylimino)methylamino]-1-(5-phospho-beta-D-ribosyl)imidazole-4-carboxamide [RHEA:15469]
Step 5 of 9: imidazole glycerol-phosphate synthase (EC 4.3.2.10). Genes: hisF (Lbru_0421, A0A0W0ST14)
  5-[(5-phospho-1-deoxy-D-ribulos-1-ylimino)methylamino]-1-(5-phospho-beta-D-ribosyl)imidazole-4-carboxamide + L-glutamine = D-erythro-1-(imidazol-4-yl)glycerol 3-phosphate + 5-amino-1-(5-phospho-beta-D-ribosyl)imidazole-4-carboxamide + L-glutamate + H(+) [RHEA:24793]
Step 5 of 9: imidazole glycerol-phosphate synthase (EC 4.3.2.10); glutaminase (EC 3.5.1.2). Genes: hisH (Lbru_0423, A0A0W0SST7)
  5-[(5-phospho-1-deoxy-D-ribulos-1-ylimino)methylamino]-1-(5-phospho-beta-D-ribosyl)imidazole-4-carboxamide + L-glutamine = D-erythro-1-(imidazol-4-yl)glycerol 3-phosphate + 5-amino-1-(5-phospho-beta-D-ribosyl)imidazole-4-carboxamide + L-glutamate + H(+) [RHEA:24793]
  L-glutamine + H2O = L-glutamate + NH4(+) [RHEA:15889]
Step 6 of 9: imidazoleglycerol-phosphate dehydratase (EC 4.2.1.19); histidinol-phosphatase (EC 3.1.3.15). Genes: hisB (Lbru_0424, A0A0W0ST60)
  D-erythro-1-(imidazol-4-yl)glycerol 3-phosphate = 3-(imidazol-4-yl)-2-oxopropyl phosphate + H2O [RHEA:11040]
  L-histidinol phosphate + H2O = L-histidinol + phosphate [RHEA:14465]
Step 7 of 9: histidinol-phosphate transaminase (EC 2.6.1.9). Genes: hisC-2 (Lbru_2065, A0A0W0SEF9), hisC (Lbru_0425, A0A0W0ST83)
  L-histidinol phosphate + 2-oxoglutarate = 3-(imidazol-4-yl)-2-oxopropyl phosphate + L-glutamate [RHEA:23744]
Step 9 of 9: histidinol dehydrogenase (EC 1.1.1.23). Genes: hisD (Lbru_0426, A0A0W0SU54)
  L-histidinol + 2 NAD(+) + H2O = L-histidine + 2 NADH + 3 H(+) [RHEA:20641]
